Oxidoreductases: acting on CH or CH2 groups (EC 1.17) in the metabolic network rhea_PLAF7 of Plasmodium falciparum (isolate 3D7)

- 4-hydroxy-3-methylbut-2-enyl diphosphate reductase: 2 oxidized [2Fe-2S]-[ferredoxin] + isopentenyl diphosphate + H2O <=> 2 reduced [2Fe-2S]-[ferredoxin] + (2E)-4-hydroxy-3-methylbut-2-enyl diphosphate [generic compartment 1]. Genes: LytB. EC 1.17.7.4
- 4-hydroxy-3-methylbut-2-enyl diphosphate reductase: 2 oxidized [2Fe-2S]-[ferredoxin] + dimethylallyl diphosphate + H2O <=> 2 reduced [2Fe-2S]-[ferredoxin] + (2E)-4-hydroxy-3-methylbut-2-enyl diphosphate [generic compartment 1]. Genes: LytB. EC 1.17.7.4
